A KEGG organism pathway
Organism: Pyrenophora tritici-repentis (Eukaryotes > Fungi > Ascomycetes > Dothideomycetes)
Genes are placed on KEGG's reference pathway by orthology. The organism may not use every step.

## Reaction sequence 1
Step 1: Pyruvate + Thiamin diphosphate => 2-(alpha-Hydroxyethyl)thiamine diphosphate. Pyruvate + Thiamin diphosphate <=> 2-(alpha-Hydroxyethyl)thiamine diphosphate + CO2 (R00014, EC 1.2.4.1). Catalysed by pyruvate dehydrogenase E1 component subunit alpha: PtrM4_130360 (6349083); pyruvate dehydrogenase E1 component subunit beta: PtrM4_146500 (6346863).
Step 2: 2-(alpha-Hydroxyethyl)thiamine diphosphate + Enzyme N6-(lipoyl)lysine <=> [Dihydrolipoyllysine-residue acetyltransferase] S-acetyldihydrolipoyllysine + Thiamin diphosphate (R03270, EC 1.2.4.1). Catalysed by pyruvate dehydrogenase E1 component subunit alpha: PtrM4_130360; pyruvate dehydrogenase E1 component subunit beta: PtrM4_146500.
Step 3: [Dihydrolipoyllysine-residue acetyltransferase] S-acetyldihydrolipoyllysine <=> Acetyl-CoA + Enzyme N6-(dihydrolipoyl)lysine. Acetyl-CoA + Enzyme N6-(dihydrolipoyl)lysine <=> CoA + [Dihydrolipoyllysine-residue acetyltransferase] S-acetyldihydrolipoyllysine (R02569, EC 2.3.1.12). Catalysed by pyruvate dehydrogenase E2 component (dihydrolipoyllysine-residue acetyltransferase): PtrM4_119230 (6343179).
* Alternative to steps 1-3: Pyruvate => Acetyl-CoA. Pyruvate + CoA + NAD+ <=> Acetyl-CoA + CO2 + NADH + H+ (R00209, EC 1.2.1.104). Catalysed by pyruvate dehydrogenase E1 component subunit alpha: PtrM4_130360; pyruvate dehydrogenase E1 component subunit beta: PtrM4_146500; dihydrolipoyl dehydrogenase: PtrM4_022690 (6339235); pyruvate dehydrogenase E2 component (dihydrolipoyllysine-residue acetyltransferase): PtrM4_119230.
Step 4: Enzyme N6-(dihydrolipoyl)lysine <=> Enzyme N6-(lipoyl)lysine. Enzyme N6-(dihydrolipoyl)lysine + NAD+ <=> Enzyme N6-(lipoyl)lysine + NADH + H+ (R07618, EC 1.8.1.4). Catalysed by dihydrolipoyl dehydrogenase: PtrM4_022690.

## Further reactions
* (S)-Malate <=> Pyruvate + CO2. (S)-Malate + NADP+ <=> Pyruvate + CO2 + NADPH + H+ (R00216, EC 1.1.1.40). Catalysed by malate dehydrogenase (oxaloacetate-decarboxylating)(NADP+): PtrM4_023710 (6339775).
* Acetyl phosphate <=> Acetate. ATP + Acetate <=> ADP + Acetyl phosphate (R00315, EC 2.7.2.1). Catalysed by acetate kinase: PtrM4_124530 (6347568).
* Oxaloacetate <=> (S)-Malate. (S)-Malate + NAD+ <=> Oxaloacetate + NADH + H+ (R00342, EC 1.1.1.37). Catalysed by malate dehydrogenase: PtrM4_016880 (6338742), PtrM4_121720 (6343377).
* Phosphoenolpyruvate => Pyruvate. ATP + Pyruvate <=> ADP + Phosphoenolpyruvate (R00200, EC 2.7.1.40). Catalysed by pyruvate kinase: PtrM4_039250 (6345702).
* Acetyl phosphate => Acetate. Acetyl phosphate + H2O <=> Acetate + Orthophosphate (R00317, EC 3.6.1.7). Catalysed by acylphosphatase: PtrM4_029950 (6349925).
* Acetyl-CoA => Acetate. Acetyl-CoA + H2O <=> CoA + Acetate (R00227, EC 3.1.2.1). Catalysed by acetyl-CoA hydrolase: PtrM4_123150 (6343502).
* Acetate <=> Acetyl adenylate. ATP + Acetate <=> Diphosphate + Acetyl adenylate (R00316, EC 6.2.1.1). Catalysed by acetyl-CoA synthetase: PtrM4_111440 (6343586).
* Acetyl adenylate <=> Acetyl-CoA. Acetyl adenylate + CoA <=> AMP + Acetyl-CoA (R00236, EC 6.2.1.1). Catalysed by acetyl-CoA synthetase: PtrM4_111440.
* Acetyl-CoA => Acetoacetyl-CoA. 2 Acetyl-CoA <=> CoA + Acetoacetyl-CoA (R00238, EC 2.3.1.9). Catalysed by acetyl-CoA C-acetyltransferase: PtrM4_062380 (6340892), PtrM4_136780 (6346235).
* Acetyl-CoA => (R)-2-Hydroxybutane-1,2,4-tricarboxylate. Acetyl-CoA + H2O + 2-Oxoglutarate <=> (R)-2-Hydroxybutane-1,2,4-tricarboxylate + CoA (R00271, EC 2.3.3.14). Catalysed by homocitrate synthase: PtrM4_036810 (6347463).
* Acetyl-CoA => (S)-Malate. (S)-Malate + CoA <=> Acetyl-CoA + H2O + Glyoxylate (R00472, EC 2.3.3.9). Catalysed by malate synthase: PtrM4_100770 (6344454).
* (S)-Malate <=> Pyruvate. (S)-Malate + NAD+ <=> Pyruvate + CO2 + NADH + H+ (R00214, EC 1.1.1.38). Catalysed by malate dehydrogenase (oxaloacetate-decarboxylating): PtrM4_080370 (6348920).
* Pyruvate => Oxaloacetate. ATP + Pyruvate + HCO3- <=> ADP + Orthophosphate + Oxaloacetate (R00344, EC 6.4.1.1). Catalysed by pyruvate carboxylase: PtrM4_032530 (6347078).
* Acetyl-CoA => Malonyl-CoA. ATP + Acetyl-CoA + HCO3- <=> ADP + Orthophosphate + Malonyl-CoA (R00742, EC 6.4.1.2). Catalysed by acetyl-CoA carboxylase / biotin carboxylase 1: PtrM4_024500 (6338994).
* Acetyl-CoA => alpha-Isopropylmalate. alpha-Isopropylmalate + CoA <=> Acetyl-CoA + 3-Methyl-2-oxobutanoic acid + H2O (R01213, EC 2.3.3.13). Catalysed by 2-isopropylmalate synthase: PtrM4_079470 (6348847).
* (R)-Lactate => Pyruvate. (R)-Lactate + 2 Ferricytochrome c <=> Pyruvate + 2 Ferrocytochrome c + 2 H+ (R00197, EC 1.1.2.4). Catalysed by D-lactate dehydrogenase (cytochrome): PtrM4_114850 (6342810), PtrM4_043780 (6345288).
* Pyruvate => (R)-Lactate. Pyruvate + (R)-2-Hydroxyglutarate <=> (R)-Lactate + 2-Oxoglutarate (R11593, EC 1.1.99.40). Catalysed by (R)-2-hydroxyglutarate---pyruvate transhydrogenase: PtrM4_127580 (6347812).
* Oxaloacetate <=> Phosphoenolpyruvate. ATP + Oxaloacetate <=> ADP + Phosphoenolpyruvate + CO2 (R00341, EC 4.1.1.49). Catalysed by phosphoenolpyruvate carboxykinase (ATP): PtrM4_018090 (6339131).
* Phosphoenolpyruvate => Pyruvate. Nucleoside triphosphate + Pyruvate <=> NDP + Phosphoenolpyruvate (R02320, EC 2.7.1.40). Catalysed by pyruvate kinase: PtrM4_039250.
* (S)-Malate <=> Fumarate. (S)-Malate <=> Fumarate + H2O (R01082, EC 4.2.1.2). Catalysed by fumarate hydratase, class II: PtrM4_107810 (6343930).
* (S)-Lactate => Pyruvate. (S)-Lactate + 2 Ferricytochrome c <=> Pyruvate + 2 Ferrocytochrome c + 2 H+ (R00196, EC 1.1.2.3). Catalysed by L-lactate dehydrogenase (cytochrome): PtrM4_097200 (6341835), PtrM4_151210 (6346430).
* (S)-Lactate => Acetate. (S)-Lactate + Oxygen <=> Acetate + CO2 + H2O (R00319, EC 1.13.12.4). Catalysed by lactate 2-monooxygenase: PtrM4_111520 (6343579).
* (S)-Lactate <=> Pyruvate. (S)-Lactate + NAD+ <=> Pyruvate + NADH + H+ (R00703, EC 1.1.1.27). Catalysed by L-lactate dehydrogenase: PtrM4_082830 (6348392).
* Ethanol <=> Acetaldehyde. Ethanol + NADP+ <=> Acetaldehyde + NADPH + H+ (R00746, EC 1.1.1.2). Catalysed by alcohol dehydrogenase (NADP+): PtrM4_107960 (6343915), PtrM4_136200 (6346295), PtrM4_135730 (6346334).
* Acetaldehyde <=> Acetate. Acetaldehyde + NAD+ + H2O <=> Acetate + NADH + H+ (R00710, EC 1.2.1.3). Catalysed by aldehyde dehydrogenase (NAD+): PtrM4_013040 (6338262), PtrM4_065050 (6341140), PtrM4_097130 (6341840), PtrM4_092270 (6342285), PtrM4_042680 (6345392), PtrM4_076110 (6348582), PtrM4_113320 (6350471).
* Ethanol <=> Acetaldehyde. Ethanol + NAD+ <=> Acetaldehyde + NADH + H+ (R00754, EC 1.1.1.1). Catalysed by S-(hydroxymethyl)glutathione dehydrogenase / alcohol dehydrogenase: PtrM4_085300 (6348197); alcohol dehydrogenase, propanol-preferring: PtrM4_108500 (6343862), PtrM4_034190 (6347233), PtrM4_125490 (6347632), PtrM4_086390 (6348093).
* (R)-S-Lactoylglutathione => (R)-Lactate. (R)-S-Lactoylglutathione + H2O <=> Glutathione + (R)-Lactate (R01736, EC 3.1.2.6). Catalysed by hydroxyacylglutathione hydrolase: PtrM4_103940 (6344166).
* (R)-Lactaldehyde <=> Methylglyoxal. (R)-Lactaldehyde + NAD+ <=> Methylglyoxal + NADH + H+ (R02527, EC 1.1.1.79). Catalysed by glyoxylate/hydroxypyruvate reductase: PtrM4_033300 (6347144).
* (R)-S-Lactoylglutathione <=> Methylglyoxal. (R)-S-Lactoylglutathione <=> Glutathione + Methylglyoxal (R02530, EC 4.4.1.5). Catalysed by lactoylglutathione lyase: PtrM4_052490 (6344970).

Name of this pathway: Pyruvate metabolism - Pyrenophora tritici-repentis
KEGG pathway ptrr00620
Class: Metabolism > Carbohydrate metabolism

## Modules complete in this genome
* Pyruvate oxidation, pyruvate => acetyl-CoA (M00307)
